Pathway: Thiamine metabolism - Legionella cherrii
KEGG pathway lcj00730
Organism: Legionella cherrii (Prokaryotes > Bacteria > other Gammaproteobacteria > Legionella)
Projected from a reference pathway through KEGG orthologs, so not all of it need apply to this organism.
Class: Metabolism > Metabolism of cofactors and vitamins

Thiamine salvage pathway, HMP/HET => TMP (module M00899, complete in this genome):
1. 5-(2-Hydroxyethyl)-4-methylthiazole => 4-Methyl-5-(2-phosphooxyethyl)thiazole. ATP + 5-(2-Hydroxyethyl)-4-methylthiazole <=> ADP + 4-Methyl-5-(2-phosphooxyethyl)thiazole (R04448, EC 2.7.1.50). Catalysed by hydroxyethylthiazole kinase: thiM_1 (NCTC11976_01828), thiM_2 (NCTC11976_02766).
2. New starting compound: 4-Amino-5-hydroxymethyl-2-methylpyrimidine => 4-Amino-2-methyl-5-(phosphooxymethyl)pyrimidine. ATP + 4-Amino-5-hydroxymethyl-2-methylpyrimidine <=> ADP + 4-Amino-2-methyl-5-(phosphooxymethyl)pyrimidine (R03471, EC 2.7.1.49). Catalysed by hydroxymethylpyrimidine/phosphomethylpyrimidine kinase: thiD (NCTC11976_02767); hydroxymethylpyrimidine kinase / phosphomethylpyrimidine kinase / thiamine-phosphate diphosphorylase: thiDE (NCTC11976_01721).
3. 4-Amino-2-methyl-5-(phosphooxymethyl)pyrimidine => 4-Amino-5-hydroxymethyl-2-methylpyrimidine diphosphate. ATP + 4-Amino-2-methyl-5-(phosphooxymethyl)pyrimidine <=> ADP + 4-Amino-5-hydroxymethyl-2-methylpyrimidine diphosphate (R04509, EC 2.7.4.7). Catalysed by hydroxymethylpyrimidine/phosphomethylpyrimidine kinase: thiD; hydroxymethylpyrimidine kinase / phosphomethylpyrimidine kinase / thiamine-phosphate diphosphorylase: thiDE.
4. 4-Amino-5-hydroxymethyl-2-methylpyrimidine diphosphate + 4-Methyl-5-(2-phosphooxyethyl)thiazole => Thiamin monophosphate. 4-Amino-5-hydroxymethyl-2-methylpyrimidine diphosphate + 4-Methyl-5-(2-phosphooxyethyl)thiazole <=> Diphosphate + Thiamin monophosphate (R03223, EC 2.5.1.3). Catalysed by hydroxymethylpyrimidine kinase / phosphomethylpyrimidine kinase / thiamine-phosphate diphosphorylase: thiDE.

Further reactions:
  1-Deoxy-D-xylulose 5-phosphate + Iminoglycine + Thiocarboxy-[sulfur-carrier protein] => 2-[(2R,5Z)-2-Carboxy-4-methylthiazol-5(2H)-ylidene]ethyl phosphate. 1-Deoxy-D-xylulose 5-phosphate + Iminoglycine + Thiocarboxy-[sulfur-carrier protein] <=> 2-[(2R,5Z)-2-Carboxy-4-methylthiazol-5(2H)-ylidene]ethyl phosphate + Sulfur-carrier protein + 2 H2O (R10247, EC 2.8.1.10). Catalysed by thiazole synthase: thiG (NCTC11976_01720).
  4-Amino-5-hydroxymethyl-2-methylpyrimidine diphosphate + 2-(2-Carboxy-4-methylthiazol-5-yl)ethyl phosphate => Thiamin monophosphate. 4-Amino-5-hydroxymethyl-2-methylpyrimidine diphosphate + 2-(2-Carboxy-4-methylthiazol-5-yl)ethyl phosphate <=> Thiamin monophosphate + Diphosphate + CO2 (R10712, EC 2.5.1.3). Catalysed by hydroxymethylpyrimidine kinase / phosphomethylpyrimidine kinase / thiamine-phosphate diphosphorylase: thiDE.
  Thiamin monophosphate => Thiamin diphosphate. ATP + Thiamin monophosphate <=> ADP + Thiamin diphosphate (R00617, EC 2.7.4.16). Catalysed by thiamine-monophosphate kinase: thiL (NCTC11976_01617).
  Glycine => Iminoglycine. Glycine + Oxygen <=> Iminoglycine + Hydrogen peroxide (R07463, EC 1.4.3.19). Catalysed by glycine oxidase: thiO_1 (NCTC11976_01718).
  Thiamin monophosphate => Thiamine. Thiamin monophosphate + H2O <=> Thiamine + Orthophosphate (R02135, EC 3.1.3.100). Catalysed by ribosome biogenesis GTPase / thiamine phosphate phosphatase: rsgA (NCTC11976_00294).
  Thiamine => Thiamin diphosphate. ATP + Thiamine <=> AMP + Thiamin diphosphate (R00619, EC 2.7.6.2). Catalysed by thiamine pyrophosphokinase: NCTC11976_00984.
  Thiamin diphosphate => Thiamin monophosphate. Thiamin diphosphate + H2O <=> Thiamin monophosphate + Orthophosphate (R00615, EC 3.6.1.-). Catalysed by ribosome biogenesis GTPase / thiamine phosphate phosphatase: rsgA.
  Thiamin diphosphate => Thiamin triphosphate. Thiamin diphosphate + ADP <=> Thiamin triphosphate + AMP (R11319, EC 2.7.4.3). Catalysed by adenylate kinase: adk (NCTC11976_02424).
  [Enzyme]-cysteine + L-Cysteine => [Enzyme]-S-sulfanylcysteine. [Enzyme]-cysteine + L-Cysteine <=> [Enzyme]-S-sulfanylcysteine + L-Alanine (R07460, EC 2.8.1.7). Catalysed by cysteine desulfurase: IscS (NCTC11976_02050).

Modules complete in this genome:
  Thiamine salvage pathway, HMP/HET => TMP (M00899)
